A KEGG organism pathway
Organism: Hyphococcus flavus (Prokaryotes > Bacteria > Alphaproteobacteria > Hyphococcus)
Projected from a reference pathway through KEGG orthologs, so not all of it need apply to this organism.

Reaction sequence 1
Step 1: L-Glutamate => L-Glutamyl 5-phosphate. ATP + L-Glutamate <=> ADP + L-Glutamyl 5-phosphate (R00239, EC 2.7.2.11). Catalysed by glutamate 5-kinase: proB (PUV54_12890).
Step 2: L-Glutamyl 5-phosphate => L-Glutamate 5-semialdehyde. L-Glutamate 5-semialdehyde + Orthophosphate + NADP+ <=> L-Glutamyl 5-phosphate + NADPH + H+ (R03313, EC 1.2.1.41). Catalysed by glutamate-5-semialdehyde dehydrogenase: PUV54_12895.
Step 3: L-Glutamate 5-semialdehyde <=> (S)-1-Pyrroline-5-carboxylate. L-Glutamate 5-semialdehyde <=> (S)-1-Pyrroline-5-carboxylate + H2O (R03314). Non-enzymatic.
Step 4: (S)-1-Pyrroline-5-carboxylate <=> L-Proline. L-Proline + NADP+ <=> (S)-1-Pyrroline-5-carboxylate + NADPH + H+ (R01251, EC 1.5.1.2). Catalysed by pyrroline-5-carboxylate reductase: proC (PUV54_11555).

Reaction sequence 2
Step 1: L-Arginine => L-Ornithine. L-Arginine + H2O <=> L-Ornithine + Urea (R00551, EC 3.5.3.1). Catalysed by arginase: PUV54_06310.
Step 2: L-Ornithine => Putrescine. L-Ornithine <=> Putrescine + CO2 (R00670, EC 4.1.1.17). Catalysed by ornithine decarboxylase: PUV54_08795.

Reaction sequence 3
Step 1: L-Proline => (S)-1-Pyrroline-5-carboxylate. L-Proline + Quinone <=> (S)-1-Pyrroline-5-carboxylate + Hydroquinone (R01253, EC 1.5.5.2). Catalysed by RHH-type transcriptional regulator, proline utilization regulon repressor / proline dehydrogenase / delta 1-pyrroline-5-carboxylate dehydrogenase: putA (PUV54_15405).
Step 2: (S)-1-Pyrroline-5-carboxylate <=> L-Glutamate 5-semialdehyde. L-Glutamate 5-semialdehyde <=> (S)-1-Pyrroline-5-carboxylate + H2O (R03314). Non-enzymatic.
Step 3: L-Glutamate 5-semialdehyde => L-Glutamate. L-Glutamate 5-semialdehyde + NADP+ + H2O <=> L-Glutamate + NADPH + H+ (R13148, EC 1.2.1.88). Catalysed by RHH-type transcriptional regulator, proline utilization regulon repressor / proline dehydrogenase / delta 1-pyrroline-5-carboxylate dehydrogenase: putA.

Reaction sequence 4 (genes listed for only part of it)
Step 1: L-Arginine => N2-Succinyl-L-arginine. Succinyl-CoA + L-Arginine <=> CoA + N2-Succinyl-L-arginine (R00832, EC 2.3.1.109). Catalysed by arginine N-succinyltransferase: PUV54_13240.
Step 2: N2-Succinyl-L-arginine => N2-Succinyl-L-ornithine. N2-Succinyl-L-arginine + 2 H2O <=> N2-Succinyl-L-ornithine + CO2 + 2 Ammonia (R04189, EC 3.5.3.23). Catalysed by succinylarginine dihydrolase: astB (PUV54_13255).
Step 3: N2-Succinyl-L-ornithine => N-Succinyl-L-glutamate 5-semialdehyde. Reaction R04217. No gene is listed for this step.
Step 4: N-Succinyl-L-glutamate 5-semialdehyde => N-Succinyl-L-glutamate. N-Succinyl-L-glutamate 5-semialdehyde + NAD+ + H2O <=> N-Succinyl-L-glutamate + NADH + H+ (R05049, EC 1.2.1.71). Catalysed by succinylglutamic semialdehyde dehydrogenase: astD (PUV54_13245).
Step 5: N-Succinyl-L-glutamate => L-Glutamate. Reaction R00411. No gene is listed for this step.

Reaction sequence 5 (genes listed for only part of it)
Step 1: L-Arginine => Agmatine. Reaction R00566. No gene is listed for this step.
Step 2: Agmatine => Putrescine. Agmatine + H2O <=> Putrescine + Urea (R01157, EC 3.5.3.11). Catalysed by agmatinase: speB (PUV54_08810).
Step 3: New starting compound: S-Adenosyl-L-methionine => S-Adenosylmethioninamine. Reaction R00178. No gene is listed for this step.
Step 4: S-Adenosylmethioninamine + Putrescine => Spermidine. S-Adenosylmethioninamine + Putrescine <=> 5'-Methylthioadenosine + Spermidine (R01920, EC 2.5.1.16). Catalysed by spermidine synthase: PUV54_07075.

Further reactions
* N4-Acetylaminobutanal => 4-Acetamidobutanoate. N4-Acetylaminobutanal + NAD+ + H2O <=> 4-Acetamidobutanoate + NADH + H+ (R05050, EC 1.2.1.3). Catalysed by aldehyde dehydrogenase (NAD+): PUV54_09115, PUV54_09380.
* (S)-1-Pyrroline-5-carboxylate <=> L-Proline. L-Proline + NAD+ <=> (S)-1-Pyrroline-5-carboxylate + NADH + H+ (R01248, EC 1.5.1.2). Catalysed by pyrroline-5-carboxylate reductase: proC.
* 4-Guanidinobutanamide => 4-Guanidinobutanoate. 4-Guanidinobutanamide + H2O <=> 4-Guanidinobutanoate + Ammonia (R03180, EC 3.5.1.4). Catalysed by amidase: PUV54_11030, PUV54_09100.
* Agmatine => N-Carbamoylputrescine. Agmatine + H2O <=> N-Carbamoylputrescine + Ammonia (R01416, EC 3.5.3.12). Catalysed by agmatine deiminase: PUV54_15755.
* N-Carbamoylputrescine => Putrescine. N-Carbamoylputrescine + H2O <=> Putrescine + CO2 + Ammonia (R01152, EC 3.5.1.53). Catalysed by N-carbamoylputrescine amidase: aguB (PUV54_04520).
* 4-Aminobutyraldehyde => 4-Aminobutanoate. 4-Aminobutyraldehyde + NADP+ + H2O <=> 4-Aminobutanoate + NADPH + H+ (R01986, EC 1.2.1.3). Catalysed by aldehyde dehydrogenase (NAD+): PUV54_09115, PUV54_09380.
* 4-Aminobutyraldehyde => 4-Aminobutanoate. 4-Aminobutyraldehyde + NAD+ + H2O <=> 4-Aminobutanoate + NADH + H+ (R02549, EC 1.2.1.3). Catalysed by aldehyde dehydrogenase (NAD+): PUV54_09115, PUV54_09380.
* Putrescine => 4-Aminobutyraldehyde. Putrescine + Pyruvate <=> 4-Aminobutyraldehyde + L-Alanine (R08714, EC 2.6.1.113). Catalysed by putrescine---pyruvate transaminase: PUV54_09045.
* Creatinine <=> Creatine. Creatinine + H2O <=> Creatine (R01884, EC 3.5.2.10). Catalysed by creatinine amidohydrolase: PUV54_02170.
* Creatinine => N-Methylhydantoin. Creatinine + H2O <=> N-Methylhydantoin + Ammonia (R02922, EC 3.5.4.21). Catalysed by cytosine/creatinine deaminase: PUV54_12940.
* L-Glutamate 5-semialdehyde => L-Glutamate. L-Glutamate 5-semialdehyde + NAD+ + H2O <=> L-Glutamate + NADH + H+ (R00245, EC 1.2.1.88). Catalysed by RHH-type transcriptional regulator, proline utilization regulon repressor / proline dehydrogenase / delta 1-pyrroline-5-carboxylate dehydrogenase: putA.
* (S)-1-Pyrroline-5-carboxylate => L-Glutamate. (S)-1-Pyrroline-5-carboxylate + NAD+ + 2 H2O <=> L-Glutamate + NADH + H+ (R00707, EC 1.2.1.88). Catalysed by RHH-type transcriptional regulator, proline utilization regulon repressor / proline dehydrogenase / delta 1-pyrroline-5-carboxylate dehydrogenase: putA.
* L-1-Pyrroline-3-hydroxy-5-carboxylate => Hydroxyproline. Hydroxyproline + NAD+ <=> L-1-Pyrroline-3-hydroxy-5-carboxylate + NADH + H+ (R03291, EC 1.5.1.2). Catalysed by pyrroline-5-carboxylate reductase: proC.
* L-1-Pyrroline-3-hydroxy-5-carboxylate => Hydroxyproline. Hydroxyproline + NADP+ <=> L-1-Pyrroline-3-hydroxy-5-carboxylate + NADPH + H+ (R03293, EC 1.5.1.2). Catalysed by pyrroline-5-carboxylate reductase: proC.
* L-4-Hydroxyglutamate semialdehyde => L-erythro-4-Hydroxyglutamate. L-erythro-4-Hydroxyglutamate + NADH + H+ <=> L-4-Hydroxyglutamate semialdehyde + NAD+ + H2O (R05051, EC 1.2.1.88). Catalysed by RHH-type transcriptional regulator, proline utilization regulon repressor / proline dehydrogenase / delta 1-pyrroline-5-carboxylate dehydrogenase: putA.
* L-erythro-4-Hydroxyglutamate => (4R)-4-Hydroxy-2-oxoglutarate. L-erythro-4-Hydroxyglutamate + 2-Oxoglutarate <=> (4R)-4-Hydroxy-2-oxoglutarate + L-Glutamate (R05052, EC 2.6.1.1). Catalysed by aspartate aminotransferase: PUV54_11500.
* L-erythro-4-Hydroxyglutamate => (4R)-4-Hydroxy-2-oxoglutarate. D-Aspartate + (4R)-4-Hydroxy-2-oxoglutarate <=> Oxaloacetate + L-erythro-4-Hydroxyglutamate (R05053, EC 2.6.1.21). Catalysed by D-alanine transaminase: PUV54_12585.
* L-1-Pyrroline-3-hydroxy-5-carboxylate => L-erythro-4-Hydroxyglutamate. L-1-Pyrroline-3-hydroxy-5-carboxylate + NAD+ + 2 H2O <=> L-erythro-4-Hydroxyglutamate + NADH + H+ (R04444, EC 1.2.1.88). Catalysed by RHH-type transcriptional regulator, proline utilization regulon repressor / proline dehydrogenase / delta 1-pyrroline-5-carboxylate dehydrogenase: putA.
* L-1-Pyrroline-3-hydroxy-5-carboxylate => L-erythro-4-Hydroxyglutamate. L-1-Pyrroline-3-hydroxy-5-carboxylate + NADP+ + 2 H2O <=> L-erythro-4-Hydroxyglutamate + NADPH + H+ (R04445, EC 1.2.1.88). Catalysed by RHH-type transcriptional regulator, proline utilization regulon repressor / proline dehydrogenase / delta 1-pyrroline-5-carboxylate dehydrogenase: putA.
* Peptide => L-Proline. Peptide + H2O <=> L-Proline + Peptide (R00135, EC 3.4.11.5). Catalysed by proline iminopeptidase: PUV54_02420, pip (PUV54_02440).
* trans-3-Hydroxy-L-proline => 1-Pyrroline-2-carboxylate. trans-3-Hydroxy-L-proline <=> 1-Pyrroline-2-carboxylate + H2O (R04374, EC 4.2.1.77). Catalysed by trans-L-3-hydroxyproline dehydratase: PUV54_09140.

The pathway described above: Arginine and proline metabolism - Hyphococcus flavus
KEGG pathway hfl00330
Class: Metabolism > Amino acid metabolism

Modules complete in this genome
* Polyamine biosynthesis, arginine => ornithine => putrescine (M00134)
* Proline biosynthesis, glutamate => proline (M00015)
* Proline degradation, proline => glutamate (M00970)
